Organism: Brevibacillus gelatini. Proteins placed by automatic annotation (unreviewed entries).

Sub-pathway: FMN from riboflavin (ATP route)
Step 1 of 1: riboflavin kinase (EC 2.7.1.26); FAD synthase (EC 2.7.7.2). Genes: EDM57_03680 (A0A3M8B8I2)
  riboflavin + ATP = FMN + ADP + H(+) [RHEA:14357]
  FMN + ATP + H(+) = FAD + diphosphate [RHEA:17237]

Pathway: FMN biosynthesis (cofactor biosynthesis) in Brevibacillus gelatini.
